One subsystem of 2596942.3 (emmamglass/ProbioticsAndWomensHealth), a genome-scale metabolic model of Enorma shizhengliae: 3 reactions and 6 genes.
The model file names no subsystems; reactions are grouped by the subsystem or pathway that their identifiers have in BiGG, VMH, KEGG or MetaCyc, so a group may be only a fragment of its pathway.
Identifiers like caer:CSV91_04240 are KEGG genes, often of other species, which seem to stand in for this genome's matching genes.

reaction | equation | compartment | EC | gene rule | PMID
Phosphoglycolate Phosphatase, Glyoxysomal | 2-Phosphoglycolate + H2O → Glycolate + Phosphate | cytosol | 3.1.3.18 | caer:CSV91_04240 or caer:CSV91_08390 or fal:FRAAL6699 or dsx:GD604_02425 | -
(S)-2-Hydroxy-Acid Oxidase | O2 + Glycolate → Glyoxalate + H2O2 | cytosol | 1.1.3.15 | bts:Btus_1991 | -
1,2-Ethanediol:Nad+ Oxidoreductase | 1,2-Ethanediol + NAD ⇌ NADH + H+ + Glycolaldehyde | cytosol | 1.1.1.77 | cgo:Corgl_1645 | -

Genes: caer:CSV91_04240, caer:CSV91_08390, fal:FRAAL6699, dsx:GD604_02425, cgo:Corgl_1645, bts:Btus_1991

Subsystem: Glyoxylate and dicarboxylate metabolism